Organism: Helianthus annuus
Source: MapMan bin assignment (PLAZA 5.0)

Genes assigned to this bin (1):
- HanXRQChr06g0168931

MapMan bin: Protein biosynthesis > ribosome biogenesis > small ribosomal subunit (SSU) > SSU processome > pre-40S ribosomal subunit nuclear assembly > assembly factor (UTP2/NOP14)
Identifier: 17.1.3.2.1.6
Parent bin: Protein biosynthesis > ribosome biogenesis > small ribosomal subunit (SSU) > SSU processome > pre-40S ribosomal subunit nuclear assembly
